Organism: Hymenobacter coccineus. Proteins placed by automatic annotation (unreviewed entries).

Sub-pathway: lipid IV(A) from (3R)-3-hydroxytetradecanoyl-[acyl-carrier-protein] and UDP-N-acetyl-alpha-D-glucosamine
Step 2 of 6: UDP-3-O-acyl-N-acetylglucosamine deacetylase (EC 3.5.1.108); 3-hydroxyacyl-[acyl-carrier-protein] dehydratase (EC 4.2.1.59). Genes: lpxC (BEN49_20060, A0A1G1TKJ6)
  a UDP-3-O-[(3R)-3-hydroxyacyl]-N-acetyl-alpha-D-glucosamine + H2O = a UDP-3-O-[(3R)-3-hydroxyacyl]-alpha-D-glucosamine + acetate [RHEA:67816]
  a (3R)-hydroxyacyl-[ACP] = a (2E)-enoyl-[ACP] + H2O [RHEA:13097]

Not placed at a step:
Other members. Genes: BEN49_24825 (A0A1G1TFH5)

Pathway: lipid IV(A) biosynthesis (glycolipid biosynthesis) in Hymenobacter coccineus.
